Serine biosynthesis in Effusibacillus dendaii skT53

Genome GCF_015097055.1 (Bacilli); 3 of 4 orthologous groups present.

- SerA, Phosphoglycerate dehydrogenase (COG0111; EC 1.1.1.95): skT53_RS03000 (WP_200759703.1, 319 aa), skT53_RS04325 (WP_200759945.1, 528 aa), skT53_RS13280 (WP_200757777.1, 346 aa)
- SerC, Phosphoserine aminotransferase (COG1932; EC 2.6.1.52): skT53_RS04125 (WP_200759905.1, 365 aa)
- GlyA, Glycine/serine hydroxymethyltransferase (COG0112; EC 2.1.2.1): skT53_RS13655 (WP_200757929.1, 416 aa)
Not found in this genome: SerB (COG0560)
